Organism: Cereibacter azotoformans. Proteins placed by automatic annotation (unreviewed entries).

Member: deoxyribokinase (EC 2.7.1.229). Genes: deoK (C8J28_10534, A0A2T5K9V2)
  2-deoxy-D-ribose + ATP = 2-deoxy-D-ribose 5-phosphate + ADP + H(+) [RHEA:30871]

Pathway: D-ribose degradation (carbohydrate metabolism) in Cereibacter azotoformans.
